Organism: Cucumis sativus L.
Source: MapMan bin assignment (PLAZA 5.0)

Genes assigned to this bin (208):
CsaV3_6G045860 CsaV3_1G009050 CsaV3_4G032670 CsaV3_1G043210 CsaV3_7G008930 CsaV3_6G008980 CsaV3_1G040830 CsaV3_1G035670 CsaV3_3G044700 CsaV3_3G012240 CsaV3_2G036300 CsaV3_4G032760 CsaV3_3G009480 CsaV3_5G030830 CsaV3_3G044690 CsaV3_5G030870 CsaV3_1G009020 CsaV3_5G030910 CsaV3_3G039940 CsaV3_3G004680 CsaV3_3G040220 CsaV3_3G002550 CsaV3_3G036710 CsaV3_5G003510 CsaV3_3G044650
CsaV3_3G030690 CsaV3_5G000850 CsaV3_1G009000 CsaV3_4G028550 CsaV3_3G044680 CsaV3_5G003490 CsaV3_1G043200 CsaV3_2G036290 CsaV3_3G032300 CsaV3_3G012250 CsaV3_4G004090 CsaV3_3G044750 CsaV3_2G035450 CsaV3_4G034790 CsaV3_3G012230 CsaV3_6G000290 CsaV3_2G001960 CsaV3_2G012920 CsaV3_6G043610 CsaV3_3G044960 CsaV3_6G045910 CsaV3_1G008980 CsaV3_2G036280 CsaV3_6G000540 CsaV3_1G011060
CsaV3_7G027410 CsaV3_1G001120 CsaV3_2G009060 CsaV3_6G042380 CsaV3_6G045850 CsaV3_5G003470 CsaV3_1G028070 CsaV3_7G027450 CsaV3_2G035320 CsaV3_3G022960 CsaV3_5G029550 CsaV3_2G035440 CsaV3_5G026940 CsaV3_5G015180 CsaV3_1G009060 CsaV3_5G003460 CsaV3_3G044720 CsaV3_7G008890 CsaV3_7G027420 CsaV3_1G009030 CsaV3_3G003570 CsaV3_6G007560 CsaV3_3G033740 CsaV3_6G045870 CsaV3_3G031270
CsaV3_3G005490 CsaV3_1G009010 CsaV3_1G008950 CsaV3_5G030840 CsaV3_3G044660 CsaV3_1G008970 CsaV3_7G008900 CsaV3_5G005790 CsaV3_2G028920 CsaV3_5G030860 CsaV3_3G044670 CsaV3_5G010170 CsaV3_7G021550 CsaV3_5G037020 CsaV3_4G034860 CsaV3_6G043650 CsaV3_5G033450 CsaV3_6G045840 CsaV3_5G003830 CsaV3_1G007710 CsaV3_3G044620 CsaV3_3G028530 CsaV3_5G002710 CsaV3_6G051310 CsaV3_5G033460
CsaV3_3G041420 CsaV3_5G030850 CsaV3_1G008940 CsaV3_2G026310 CsaV3_6G042390 CsaV3_6G042360 CsaV3_3G044740 CsaV3_4G034800 CsaV3_3G044640 CsaV3_5G030890 CsaV3_6G007540 CsaV3_6G007550 CsaV3_2G017840 CsaV3_5G003810 CsaV3_6G038010 CsaV3_6G042340 CsaV3_7G025110 CsaV3_4G034840 CsaV3_1G007770 CsaV3_3G039060 CsaV3_3G031760 CsaV3_7G032850 CsaV3_6G042350 CsaV3_5G003820 CsaV3_2G036340
CsaV3_2G035340 CsaV3_1G009100 CsaV3_6G051290 CsaV3_4G000540 CsaV3_3G012280 CsaV3_3G020640 CsaV3_3G001950 CsaV3_4G009640 CsaV3_1G044060 CsaV3_7G031290 CsaV3_5G015610 CsaV3_2G035460 CsaV3_5G033440 CsaV3_4G004330 CsaV3_3G043450 CsaV3_1G005350 CsaV3_6G043620 CsaV3_4G007200 CsaV3_7G027400 CsaV3_5G030310 CsaV3_4G034850 CsaV3_5G010180 CsaV3_3G026530 CsaV3_3G001960 CsaV3_2G036360
CsaV3_1G028060 CsaV3_3G049420 CsaV3_3G032320 CsaV3_3G009510 CsaV3_1G009090 CsaV3_UNG227910 CsaV3_3G044710 CsaV3_1G005340 CsaV3_6G045890 CsaV3_6G051300 CsaV3_1G006140 CsaV3_5G030930 CsaV3_5G011150 CsaV3_6G043630 CsaV3_2G036320 CsaV3_6G046570 CsaV3_5G003520 CsaV3_6G033750 CsaV3_6G045900 CsaV3_1G008990 CsaV3_6G049160 CsaV3_1G009080 CsaV3_3G044970 CsaV3_3G017740 CsaV3_5G030900
CsaV3_7G008910 CsaV3_5G039210 CsaV3_2G027780 CsaV3_1G028310 CsaV3_2G036310 CsaV3_2G035650 CsaV3_2G009070 CsaV3_5G030820 CsaV3_3G044980 CsaV3_2G009140 CsaV3_6G007600 CsaV3_6G045880 CsaV3_1G028300 CsaV3_2G035960 CsaV3_2G035310 CsaV3_3G012300 CsaV3_5G005800 CsaV3_3G032310 CsaV3_5G030920 CsaV3_1G039650 CsaV3_1G008960 CsaV3_5G003840 CsaV3_4G007210 CsaV3_3G017190 CsaV3_1G007730
CsaV3_3G012270 CsaV3_3G031260 CsaV3_5G004650 CsaV3_3G012260 CsaV3_5G003850 CsaV3_3G012290 CsaV3_1G043190 CsaV3_UNG227890

MapMan bin: Enzyme classification > EC_1 oxidoreductases > EC_1.14 oxidoreductase acting on paired donor with incorporation or reduction of molecular oxygen
Identifier: 50.1.13
Parent bin: Enzyme classification > EC_1 oxidoreductases
